Organism: Beta vulgaris subsp. vulgaris
Source: MapMan bin assignment (MapMan store resource 534)

Genes assigned to this bin (1):
- bv3_067150_nzaq

MapMan bin: Plant reproduction > fertilization > gamete adhesion factor (GEX2)
Identifier: 28.3.4
Parent bin: Plant reproduction > fertilization
